Organism: Rhodococcus wratislaviensis NBRC 100605. Proteins placed by automatic annotation (unreviewed entries).

Sub-pathway: L-seryl-tRNA(Sec) from L-serine and tRNA(Sec)
Step 1 of 1: serine--tRNA ligase (EC 6.1.1.11). Genes: serS (RW1_007_01320, X0PYJ5)
  tRNA(Ser) + L-serine + ATP = L-seryl-tRNA(Ser) + AMP + diphosphate + H(+) [RHEA:12292]
  tRNA(Sec) + L-serine + ATP = L-seryl-tRNA(Sec) + AMP + diphosphate + H(+) [RHEA:42580]

Pathway: selenocysteinyl-tRNA(Sec) biosynthesis (aminoacyl-trna biosynthesis) in Rhodococcus wratislaviensis NBRC 100605.
